# Porphyrin metabolism - Pseudoalteromonas arctica
KEGG pathway part00860
Organism: Pseudoalteromonas arctica (Prokaryotes > Bacteria > other Gammaproteobacteria > Pseudoalteromonas)
Genes are placed on KEGG's reference pathway by orthology. The organism may not use every step.
Class: Metabolism > Metabolism of cofactors and vitamins

Porphyrins are a group of chemical compounds with the backbone ring structure consisting of four linked pyrrole units. Metal complexes of porphyrins, as well as those of corrinoids with the one-carbon shorter ring structure, play important biological roles. They include iron-containing heme, magnesium-containing chlorophyll, nickel-containing coenzyme F430 and cobalt-containing cobamide (such as vitamin B12 coenzyme) as shown in this map.

## Heme biosynthesis, plants and bacteria, glutamate => heme (module M00121, complete in this genome)
1. L-Glutamate => L-Glutamyl-tRNA(Glu). tRNA(Glu) + L-Glutamate + ATP <=> L-Glutamyl-tRNA(Glu) + Diphosphate + AMP (R05578, EC 6.1.1.17). Catalysed by glutamyl-tRNA synthetase: gltX (PARC_a0902).
2. L-Glutamyl-tRNA(Glu) => (S)-4-Amino-5-oxopentanoate. L-Glutamyl-tRNA(Glu) + NADPH + H+ <=> (S)-4-Amino-5-oxopentanoate + tRNA(Glu) + NADP+ (R04109, EC 1.2.1.70). Catalysed by glutamyl-tRNA reductase: hemA (PARC_a2671).
3. (S)-4-Amino-5-oxopentanoate => 5-Aminolevulinate. 5-Aminolevulinate <=> (S)-4-Amino-5-oxopentanoate (R02272, EC 5.4.3.8). Catalysed by glutamate-1-semialdehyde 2,1-aminomutase: hemL (PARC_a3004).
4. 5-Aminolevulinate => Porphobilinogen. 2 5-Aminolevulinate <=> Porphobilinogen + 2 H2O (R00036, EC 4.2.1.24). Catalysed by porphobilinogen synthase: hemB (PARC_a0099).
5. Porphobilinogen => Hydroxymethylbilane. 4 Porphobilinogen + H2O <=> Hydroxymethylbilane + 4 Ammonia (R00084, EC 2.5.1.61). Catalysed by hydroxymethylbilane synthase: hemC (PARC_a3830).
6. Hydroxymethylbilane => Uroporphyrinogen III. Hydroxymethylbilane <=> Uroporphyrinogen III + H2O (R03165, EC 4.2.1.75). Catalysed by uroporphyrinogen III methyltransferase / synthase: hemDX (PARC_a3829).
7. Uroporphyrinogen III => Coproporphyrinogen III. Uroporphyrinogen III <=> Coproporphyrinogen III + 4 CO2 (R03197, EC 4.1.1.37). Catalysed by uroporphyrinogen decarboxylase: hemE (PARC_a0148).
8. Coproporphyrinogen III => Protoporphyrinogen IX. Coproporphyrinogen III + Oxygen <=> Protoporphyrinogen IX + 2 CO2 + 2 H2O (R03220, EC 1.3.3.3). Catalysed by coproporphyrinogen III oxidase: hemF (PARC_a0033). Alternatively: Coproporphyrinogen III + 2 S-Adenosyl-L-methionine <=> Protoporphyrinogen IX + 2 CO2 + 2 L-Methionine + 2 5'-Deoxyadenosine (R06895, EC 1.3.98.3). Catalysed by oxygen-independent coproporphyrinogen III oxidase: hemN (PARC_a0386).
9. Protoporphyrinogen IX => Protoporphyrin. Protoporphyrinogen IX + 3 Acceptor <=> Protoporphyrin + 3 Reduced acceptor (R12605, EC 1.3.99.-). Catalysed by protoporphyrinogen IX oxidase: PARC_a3002.
10. Protoporphyrin => Heme. Protoporphyrin + Fe2+ <=> Heme + 2 H+ (R00310, EC 4.98.1.1). Catalysed by protoporphyrin/coproporphyrin ferrochelatase: hemH (PARC_b0112).

## Siroheme biosynthesis, glutamyl-tRNA => siroheme (module M00846, complete in this genome)
1. L-Glutamyl-tRNA(Glu) => (S)-4-Amino-5-oxopentanoate. Reaction R04109 (hemA), as in step 2 of module M00121.
2. (S)-4-Amino-5-oxopentanoate => 5-Aminolevulinate. Reaction R02272 (hemL), as in step 3 of module M00121.
3. 5-Aminolevulinate => Porphobilinogen. Reaction R00036 (hemB), as in step 4 of module M00121.
4. Porphobilinogen => Hydroxymethylbilane. Reaction R00084 (hemC), as in step 5 of module M00121.
5. Hydroxymethylbilane => Uroporphyrinogen III. Reaction R03165 (hemDX), as in step 6 of module M00121.
6. Uroporphyrinogen III => Precorrin 2. 2 S-Adenosyl-L-methionine + Uroporphyrinogen III <=> 2 S-Adenosyl-L-homocysteine + Precorrin 2 (R03194, EC 2.1.1.107). Catalysed by uroporphyrin-III C-methyltransferase / precorrin-2 dehydrogenase / sirohydrochlorin ferrochelatase: cysG (PARC_a0282); uroporphyrin-III C-methyltransferase: cobA (PARC_a1698); uroporphyrinogen III methyltransferase / synthase: hemDX.
7. Precorrin 2 => Sirohydrochlorin. Precorrin 2 + NAD+ <=> Sirohydrochlorin + NADH + H+ (R03947, EC 1.3.1.76). Catalysed by uroporphyrin-III C-methyltransferase / precorrin-2 dehydrogenase / sirohydrochlorin ferrochelatase: cysG.
8. Sirohydrochlorin => Siroheme. Siroheme + 2 H+ <=> Fe2+ + Sirohydrochlorin (R02864, EC 4.99.1.4). Catalysed by uroporphyrin-III C-methyltransferase / precorrin-2 dehydrogenase / sirohydrochlorin ferrochelatase: cysG.

## Further reactions
Cob(II)yrinate a,c diamide => Adenosyl cobyrinate a,c diamide. 2 ATP + 2 Cob(II)yrinate a,c diamide + [Reduced NADPH---hemoprotein reductase] <=> 2 Triphosphate + 2 Adenosyl cobyrinate a,c diamide + [Oxidized NADPH---hemoprotein reductase] (R12184, EC 2.5.1.17). Catalysed by cob(I)alamin adenosyltransferase: cobO (PARC_a3361).
Adenosyl cobyrinate a,c diamide => Adenosyl cobyrinate hexaamide. Adenosyl cobyrinate a,c diamide + 4 L-Glutamine + 4 ATP + 4 H2O <=> Adenosyl cobyrinate hexaamide + 4 L-Glutamate + 4 Orthophosphate + 4 ADP (R05225, EC 6.3.5.10). Catalysed by adenosylcobyric acid synthase: cobQ (PARC_a3362).
Adenosyl cobyrinate hexaamide => Adenosyl cobinamide. ATP + Adenosyl cobyrinate hexaamide + (R)-1-Aminopropan-2-ol <=> ADP + Orthophosphate + Adenosyl cobinamide (R07302, EC 6.3.1.10). Catalysed by adenosylcobinamide-phosphate synthase: cbiB (PARC_a3294).
Adenosyl cobyrinate hexaamide => Adenosyl cobinamide phosphate. Adenosyl cobyrinate hexaamide + D-1-Aminopropan-2-ol O-phosphate + ATP <=> Adenosyl cobinamide phosphate + ADP + Orthophosphate (R06529, EC 6.3.1.10). Catalysed by adenosylcobinamide-phosphate synthase: cbiB.
Coproporphyrin III => Fe-coproporphyrin III. Fe-coproporphyrin III + 2 H+ <=> Coproporphyrin III + Fe2+ (R11329, EC 4.99.1.9). Catalysed by protoporphyrin/coproporphyrin ferrochelatase: hemH.
Cob(I)yrinate a,c diamide => Adenosyl cobyrinate a,c diamide. Cob(I)yrinate a,c diamide + ATP <=> Adenosyl cobyrinate a,c diamide + Triphosphate (R05220, EC 2.5.1.17). Catalysed by cob(I)alamin adenosyltransferase: cobO.
Uroporphyrinogen I => Coproporphyrinogen I. Uroporphyrinogen I <=> Coproporphyrinogen I + 4 CO2 (R04972, EC 4.1.1.37). Catalysed by uroporphyrinogen decarboxylase: hemE.
Fe2+ => Fe3+. Oxygen + 4 Fe2+ + 4 H+ <=> 4 Fe3+ + 2 H2O (R00078, EC 1.16.3.1). Catalysed by bacterioferritin: bfr (PARC_b0438), bfr (PARC_b0440).
Heme => Heme O. Heme + H2O + trans,trans-Farnesyl diphosphate <=> Heme O + Diphosphate (R07411, EC 2.5.1.141). Catalysed by heme o synthase: cyoE (PARC_a2974), cyoE (PARC_a3777).
Heme O => Heme A. Heme O + H2O + 2 Acceptor <=> Heme A + 2 Reduced acceptor (R07412, EC 1.17.99.9). Catalysed by heme a synthase: PARC_a3778.
Heme => Biliverdin-IX-delta + Fe2+. Heme + 3 Reduced acceptor + 3 Oxygen <=> Biliverdin-IX-delta + CO + Fe2+ + 3 Acceptor + 3 H2O (R11816, EC 1.14.99.58). Catalysed by heme oxygenase (biliverdin-IX-beta and delta-forming): PARC_b0022.
Heme => Biliverdin-IX-beta + Fe2+. Heme + 3 Reduced acceptor + 3 Oxygen <=> Biliverdin-IX-beta + CO + Fe2+ + 3 Acceptor + 3 H2O (R11817, EC 1.14.99.58). Catalysed by heme oxygenase (biliverdin-IX-beta and delta-forming): PARC_b0022.
Cob(I)alamin => Cobamide coenzyme. ATP + Cob(I)alamin <=> Triphosphate + Cobamide coenzyme (R01492, EC 2.5.1.17). Catalysed by cob(I)alamin adenosyltransferase: cobO.
Cobinamide => Adenosyl cobinamide. ATP + Cobinamide <=> Triphosphate + Adenosyl cobinamide (R07268, EC 2.5.1.17). Catalysed by cob(I)alamin adenosyltransferase: cobO.

## Modules complete in this genome
Heme biosynthesis, plants and bacteria, glutamate => heme (M00121)
Siroheme biosynthesis, glutamyl-tRNA => siroheme (M00846)
